Anaplerotic Reactions in Myroides phaeus DSM 23313
Subsystem of EMBL GEMs Myroides phaeus DSM 23313, a genome-scale metabolic model of Myroides phaeus DSM 23313. It holds 4 reactions and 6 genes.
The model file names no subsystems; reactions are grouped by the subsystem or pathway that their identifiers have in BiGG, VMH, KEGG or MetaCyc, so a group may be only a fragment of its pathway.

1. Malic enzyme (NADP) (ME2), EC 1.1.1.40
   L-Malate + Nicotinamide adenine dinucleotide phosphate => CO2 + Nicotinamide adenine dinucleotide phosphate - reduced + Pyruvate  (cytosol)
   Genes: WP_090405518.1

2. Inorganic diphosphatase (PPA), EC 3.6.1.1
   H2O + Diphosphate => H+ + 2 Phosphate  (cytosol)
   Genes: WP_090404871.1 or WP_090408445.1 or WP_090408915.1 or WP_090410382.1

3. Inorganic triphosphatase (PPA2), EC 3.6.1.25
   H2O + Inorganic triphosphate => H+ + Phosphate + Diphosphate  (cytosol)
   Genes: WP_090404871.1 or WP_090410382.1

4. Phosphoenolpyruvate carboxykinase (PPCK), EC 4.1.1.49
   ATP + Oxaloacetate => ADP + CO2 + Phosphoenolpyruvate  (cytosol)
   Genes: WP_090405827.1